D-Amino acid metabolism - Pseudotamlana carrageenivorans
KEGG pathway taj00470
Organism: Pseudotamlana carrageenivorans (Prokaryotes > Bacteria > Bacteroidota > Pseudotamlana)
Derived from the reference map by orthology, which does not show that the pathway is active here.
Class: Metabolism > Metabolism of other amino acids

## Reactions
* L-Alanine <=> D-Alanine (R00401, EC 5.1.1.1). Catalysed by alanine racemase: alr (C1A40_07280).
* D-Alanine => D-Alanyl-D-alanine. ATP + 2 D-Alanine <=> ADP + Orthophosphate + D-Alanyl-D-alanine (R01150, EC 6.3.2.4). Catalysed by D-alanine-D-alanine ligase: C1A40_10260.
* D-Glutamine => D-Glutamate. D-Glutamine + H2O <=> D-Glutamate + Ammonia (R01579, EC 3.5.1.2). Catalysed by glutaminase: C1A40_15165.
* D-Glutamate => UDP-N-acetylmuramoyl-L-alanyl-D-glutamate. ATP + UDP-N-acetylmuramoyl-L-alanine + D-Glutamate <=> ADP + Orthophosphate + UDP-N-acetylmuramoyl-L-alanyl-D-glutamate (R02783, EC 6.3.2.9). Catalysed by UDP-N-acetylmuramoylalanine--D-glutamate ligase: murD (C1A40_10970).
* L-Glutamate <=> D-Glutamate (R00260, EC 5.1.1.3). Catalysed by glutamate racemase: murI (C1A40_04820).
* LL-2,6-Diaminoheptanedioate <=> meso-2,6-Diaminoheptanedioate (R02735, EC 5.1.1.7). Catalysed by diaminopimelate epimerase: C1A40_00035.
* meso-2,6-Diaminoheptanedioate => L-Lysine. meso-2,6-Diaminoheptanedioate <=> L-Lysine + CO2 (R00451, EC 4.1.1.20). Catalysed by diaminopimelate decarboxylase: lysA (C1A40_17355).
